Organism: Chryseolinea soli KIS68-18, genome GCF_003589925.1 (Bacteroidota); 14 of 15 orthologous groups of one pathway present.

- AccA, Acetyl-CoA carboxylase alpha subunit (COG0825; EC 6.4.1.2): D4L85_RS22640 (WP_119756441.1, 315 aa)
  hydrogencarbonate + acetyl-CoA + ATP = malonyl-CoA + ADP + phosphate + H(+)
- AccB, Biotin carboxyl carrier protein (COG0511): D4L85_RS17810 (WP_119758840.1, 159 aa)
- AccD, Acetyl-CoA carboxylase beta subunit (COG0777; EC 6.4.1.2): D4L85_RS06525 (WP_119753546.1, 280 aa)
  hydrogencarbonate + acetyl-CoA + ATP = malonyl-CoA + ADP + phosphate + H(+)
- FabD, Malonyl CoA-acyl carrier protein transacylase (COG0331; EC 2.3.1.39): D4L85_RS29815 (WP_119757779.1, 290 aa)
  holo-[ACP] + malonyl-CoA = malonyl-[ACP] + CoA
- FabH, 3-oxoacyl-[acyl-carrier-protein] synthase III (COG0332; EC 2.3.1.41;EC 2.3.1.180): D4L85_RS14705 (WP_119755006.1, 379 aa), D4L85_RS17820 (WP_119755569.1, 331 aa), D4L85_RS28760 (WP_119757548.1, 333 aa)
  a fatty acyl-[ACP] + malonyl-[ACP] + H(+) = a 3-oxoacyl-[ACP] + holo-[ACP] + CO2; malonyl-[ACP] + acetyl-CoA + H(+) = 3-oxobutanoyl-[ACP] + CO2 + CoA
- FabG, 3-oxoacyl-[acyl-carrier-protein] reductase (COG1028; EC 1.1.1.100): D4L85_RS00030 (WP_119752385.1, 250 aa), D4L85_RS00810 (WP_119752534.1, 246 aa), D4L85_RS02760 (WP_119752885.1, 254 aa), D4L85_RS03590 (WP_228450764.1, 285 aa), D4L85_RS04700 (WP_119753226.1, 256 aa), D4L85_RS05495 (WP_119753371.1, 714 aa), D4L85_RS06695 (WP_119753577.1, 261 aa), D4L85_RS07070 (WP_119753659.1, 253 aa), D4L85_RS12285 (WP_119754579.1, 248 aa), D4L85_RS13700 (WP_119754829.1, 250 aa), D4L85_RS13705 (WP_119754830.1, 246 aa), D4L85_RS13870 (WP_119754858.1, 246 aa), D4L85_RS15815 (WP_119755202.1, 254 aa), D4L85_RS15875 (WP_119755214.1, 260 aa), D4L85_RS15880 (WP_119758820.1, 254 aa), D4L85_RS16490 (WP_119755330.1, 249 aa), D4L85_RS16520 (WP_119755336.1, 245 aa), D4L85_RS17390 (WP_119755495.1, 258 aa), D4L85_RS18570 (WP_119755707.1, 262 aa), D4L85_RS18620 (WP_119755715.1, 267 aa), D4L85_RS21250 (WP_119756192.1, 256 aa), D4L85_RS21255 (WP_228450561.1, 253 aa), D4L85_RS21340 (WP_119756206.1, 244 aa), D4L85_RS22350 (WP_119756391.1, 238 aa), D4L85_RS24405 (WP_119756768.1, 245 aa), D4L85_RS26420 (WP_119757120.1, 225 aa), D4L85_RS27625 (WP_119757339.1, 245 aa), D4L85_RS27780 (WP_119757370.1, 249 aa), D4L85_RS29140 (WP_119757653.1, 271 aa), D4L85_RS30420 (WP_119757893.1, 259 aa), D4L85_RS31705 (WP_119758121.1, 254 aa), D4L85_RS31710 (WP_119758122.1, 261 aa), D4L85_RS31720 (WP_119758124.1, 246 aa), D4L85_RS32160 (WP_119758205.1, 242 aa), D4L85_RS32635 (WP_119758290.1, 250 aa), D4L85_RS32640 (WP_119758291.1, 250 aa), D4L85_RS33700 (WP_119758488.1, 264 aa)
  a (3R)-hydroxyacyl-[ACP] + NADP(+) = a 3-oxoacyl-[ACP] + NADPH + H(+)
- FabA, 3-hydroxymyristoyl/3-hydroxydecanoyl-[acyl carrier protein] dehydratase (COG0764; EC 4.2.1.59): D4L85_RS08090 (WP_228450809.1, 136 aa), D4L85_RS17590 (WP_073138450.1, 465 aa), D4L85_RS32075 (WP_119758189.1, 122 aa)
  a (3R)-hydroxyacyl-[ACP] = a (2E)-enoyl-[ACP] + H2O
- FabI, Enoyl-[acyl-carrier-protein] reductase (COG0623; EC 1.3.1.9): D4L85_RS12890 (WP_119754695.1, 270 aa), D4L85_RS30870 (WP_119759013.1, 267 aa)
  a 2,3-saturated acyl-[ACP] + NAD(+) = a (2E)-enoyl-[ACP] + NADH + H(+)
- FabB, 3-oxoacyl-[acyl-carrier-protein] synthase (COG0304; EC 2.3.1.41): D4L85_RS14670 (WP_119755000.1, 359 aa), D4L85_RS14675 (WP_119755001.1, 402 aa), D4L85_RS17435 (WP_119758835.1, 416 aa), D4L85_RS31265 (WP_119758044.1, 416 aa), D4L85_RS32095 (WP_119758192.1, 342 aa), D4L85_RS32100 (WP_119758193.1, 398 aa), D4L85_RS32110 (WP_119758195.1, 201 aa), D4L85_RS32125 (WP_119758198.1, 369 aa), D4L85_RS32155 (WP_119758204.1, 407 aa)
  a fatty acyl-[ACP] + malonyl-[ACP] + H(+) = a 3-oxoacyl-[ACP] + holo-[ACP] + CO2
- PaaJ, Acetyl-CoA acetyltransferase (COG0183; EC 2.3.1.9): D4L85_RS08620 (WP_119753940.1, 391 aa), D4L85_RS09500 (WP_119754099.1, 400 aa), D4L85_RS15055 (WP_119755065.1, 426 aa), D4L85_RS27940 (WP_119758975.1, 392 aa)
  2 acetyl-CoA = acetoacetyl-CoA + CoA
- FadB, 3-hydroxyacyl-CoA dehydrogenase (COG1250; EC 1.1.1.35): D4L85_RS08615 (WP_119753939.1, 799 aa), D4L85_RS09195 (WP_119754046.1, 220 aa), D4L85_RS11265 (WP_119754400.1, 289 aa), D4L85_RS25080 (WP_119756887.1, 296 aa)
  a (3S)-3-hydroxyacyl-CoA + NAD(+) = a 3-oxoacyl-CoA + NADH + H(+)
- CaiD, Enoyl-CoA hydratase/carnithine racemase (COG1024; EC 4.2.1.17;EC 4.2.1.149): D4L85_RS02555 (WP_119752850.1, 257 aa), D4L85_RS08615 (WP_119753939.1, 799 aa), D4L85_RS11750 (WP_119754489.1, 259 aa), D4L85_RS16570 (WP_119755345.1, 257 aa), D4L85_RS17225 (WP_119755467.1, 260 aa)
  (1) a 4-saturated-(3S)-3-hydroxyacyl-CoA = a (3E)-enoyl-CoA + H2O. (2) a (3S)-3-hydroxyacyl-CoA = a (2E)-enoyl-CoA + H2O; (R)-carnitinyl-CoA = crotonobetainyl-CoA + H2O
- CaiA, Acyl-CoA dehydrogenase (COG1960; EC 1.3.99.-): D4L85_RS08000 (WP_119753838.1, 389 aa), D4L85_RS08190 (WP_119753865.1, 378 aa), D4L85_RS08625 (WP_119753941.1, 600 aa), D4L85_RS09230 (WP_119754053.1, 451 aa), D4L85_RS20585 (WP_119756075.1, 406 aa)
- AcpP, Acyl carrier protein (COG0236): D4L85_RS14395 (WP_119754950.1, 611 aa), D4L85_RS14680 (WP_228450901.1, 90 aa), D4L85_RS19875 (WP_073139866.1, 79 aa), D4L85_RS31260 (WP_025537672.1, 79 aa), D4L85_RS32105 (WP_119758194.1, 85 aa), D4L85_RS32150 (WP_119758203.1, 84 aa)
Not found in this genome: AccC (COG0439)

Pathway or system: Fatty acids biosynthesis.
